Organism: Halopseudomonas salegens. Proteins placed by automatic annotation (unreviewed entries).

Sub-pathway: glycine from L-serine
Step 1 of 1: glycine hydroxymethyltransferase (EC 2.1.2.1). Genes: glyA (SAMN05216210_0670, A0A1H2EFS2)
  (6R)-5,10-methylene-5,6,7,8-tetrahydrofolate + glycine + H2O = (6S)-5,6,7,8-tetrahydrofolate + L-serine [RHEA:15481]

Pathway: glycine biosynthesis (amino-acid biosynthesis) in Halopseudomonas salegens.
